L-glutamine biosynthesis I

Organism: Zea mays CML103
Source: MaizeGDB_E2P2_CML103 E2P2 pathway table (computationally predicted pathway/genome database)

Steps:
1. ammonium + L-glutamate + ATP => H+ + L-glutamine + ADP + phosphate (EC 6.3.1.2; GLUTAMINESYN-RXN)
   enzyme: glutamine synthetase, encoded by Zm00021ab009450, Zm00021ab031990, Zm00021ab047290, Zm00021ab055590, Zm00021ab101400, Zm00021ab192650, Zm00021ab257300, Zm00021ab398960, Zm00021ab406180, Zm00021ab440510

Genes (10): Zm00021ab009450, Zm00021ab031990, Zm00021ab047290, Zm00021ab055590, Zm00021ab101400, Zm00021ab192650, Zm00021ab257300, Zm00021ab398960, Zm00021ab406180, Zm00021ab440510

Identifier: GLNSYN-PWY
Synonyms: L-glutamine - L-glutamate pathway
Pathway class: Ammonia Assimilation; L-glutamine Biosynthesis
Part of: ammonia assimilation cycle I
Linked pathways: L-glutamate -> L-glutamate Biosynthesis
Evidence in the reference record: experimental

Summary (from the reference record of this pathway):
In addition to be a building block for protein synthesis, glutamine, along with glutamate, asparagine, and aspartate are used to transport nitrogen through out the plant, and they represent 70% total free amino acids in Arabidopsis. Nitrogen is first assimilated from the soil into glutamine and glutamate via glutamine synthetase and glutamate synthase, and later into aspartate and asparagine via aspartate aminotransferase and asparagine synthetase. Plants have two types of glutamine synthetase isoenzymes: one located in the cytosol (GS1) and the other in the chloroplast (GS2). The Arabidopsis GS1 is encoded by a small family of five genes, whereas GS2 is encoded by a single gene. GS1 is the major form of glutamine synthetase detected in the root. In leaves, both GS1 and GS2 are abundant. GS1 is induced by sucrose. GS2 is induced by light (indeed phytochrome) and sucrose. The sucrose-inductions of GS1 and GS2 are at both mRNA and enzyme activity levels. In contrast, amino acids (aspartate, asparagine, glutamate and glutamine) were shown to have an antagonistic effect on the sucrose-induction of GS1 and GS2. Thus, the metabolic regulation of GS1 and GS2 in plant is controlled by the relative ratio of carbon versus nitrogen[PMID 10482686].
